Organism: Lonsdalea quercina. Proteins placed by automatic annotation (unreviewed entries).

Member: phosphatidylglycerol--prolipoprotein diacylglyceryl transferase (EC 2.5.1.145). Genes: lgt (SAMN02982996_00499, A0A1H3WIB0)
  L-cysteinyl-[prolipoprotein] + a 1,2-diacyl-sn-glycero-3-phospho-(1'-sn-glycerol) = an S-1,2-diacyl-sn-glyceryl-L-cysteinyl-[prolipoprotein] + sn-glycerol 1-phosphate + H(+) [RHEA:56712]

Pathway: lipoprotein biosynthesis (diacylglyceryl transfer) (protein modification) in Lonsdalea quercina.
